Organism: Gossypium hirsutum
Source: MapMan bin assignment (PLAZA 5.0)

Genes assigned to this bin (2):
- Gohir.A05G214600
- Gohir.D05G217900

MapMan bin: Secondary metabolism > terpenoids > methylerythritol phosphate (MEP) pathway > 1-deoxy-d-xylulose 5-phosphate import > D-xylulose kinase
Identifier: 9.1.2.1.1
Parent bin: Secondary metabolism > terpenoids > methylerythritol phosphate (MEP) pathway > 1-deoxy-d-xylulose 5-phosphate import
